# Amino acid metabolism > biosynthesis > pyruvate family

Organism: Quercus lobata
Source: MapMan bin assignment (PLAZA 5.0)

Amino acid metabolism > biosynthesis > pyruvate family > alanine (1):
- LOC115991829 (alanine aminotransferase 2-like)

Amino acid metabolism > biosynthesis > pyruvate family > pyruvate-derived amino acids (19):
- BCAT3 (branched-chain aminotransferase 3)
- CSR1 (chlorsulfuron/imidazolinone resistant 1)
- LOC115953397 (dihydroxy-acid dehydratase, chloroplastic-like)
- LOC115955584 (ketol-acid reductoisomerase)
- LOC115963991 (acetolactate synthase small subunit 2, chloroplastic)
- LOC115964095 (acetolactate synthase 2, chloroplastic-like)
- LOC115967947 (ketol-acid reductoisomerase, chloroplastic-like)
- LOC115968947 (branched-chain-amino-acid aminotransferase 6-like)
- LOC115969638 (branched-chain amino acid aminotransferase 2, chloroplastic-like)
- LOC115969809 (3-isopropylmalate dehydratase small subunit 3-like)
- LOC115973061 (branched-chain amino acid aminotransferase 1, mitochondrial-like)
- LOC115992011 (3-isopropylmalate dehydrogenase 2, chloroplastic-like)
- QL01p052138
- QL02p001975
- QL02p002019
- QL06p021218
- QL06p023475
- QL07p030448
- QL11p027873

Identifier: 4.1.3
Parent bin: Amino acid metabolism > biosynthesis
Child terms with annotated genes: Amino acid metabolism > biosynthesis > pyruvate family > alanine (1); Amino acid metabolism > biosynthesis > pyruvate family > pyruvate-derived amino acids (19)
